Organism: Zea mays
Source: MapMan bin assignment (PLAZA 5.0)

Protein factor (1):
LOC542179

Protein factor (1):
- LOC100192596 (uncharacterized LOC100192596)

Regulator (1):
LOC100274281

Accessory protein activities (12):
LOC100383763 LOC100191822 LOC100304428 LOC103653436 LOC100282822 LOC103632296 LOC103651644 LOC100193186 LOC103651641 LOC100304231 LOC100273852 LOC103643327

MapMan bin: RNA processing > pre-mRNA splicing > U2-type-intron-specific major spliceosome > U1 small nuclear ribonucleoprotein particle (snRNP)
Identifier: 16.2.1.1
Parent bin: RNA processing > pre-mRNA splicing > U2-type-intron-specific major spliceosome
Child terms with annotated genes: RNA processing > pre-mRNA splicing > U2-type-intron-specific major spliceosome > U1 small nuclear ribonucleoprotein particle (snRNP) > protein factor (U1-70K) (1); RNA processing > pre-mRNA splicing > U2-type-intron-specific major spliceosome > U1 small nuclear ribonucleoprotein particle (snRNP) > protein factor (U1C) (1); RNA processing > pre-mRNA splicing > U2-type-intron-specific major spliceosome > U1 small nuclear ribonucleoprotein particle (snRNP) > pre-mRNA splicing regulator (DDX5) (1); RNA processing > pre-mRNA splicing > U2-type-intron-specific major spliceosome > U1 small nuclear ribonucleoprotein particle (snRNP) > accessory protein activities (12)
